LPS O-antigen biosynthesis in Pseudoalteromonas tunicata D2

Class: Bacterial outer membrane biogenesis. Proteins placed by automatic annotation (unreviewed entries).

Member: dTDP-4-dehydrorhamnose reductase (EC 1.1.1.133). Genes: PTD2_12879 (A4C6W0), PTD2_18605 (A4CBX4)
  dTDP-beta-L-rhamnose + NADP(+) = dTDP-4-dehydro-beta-L-rhamnose + NADPH + H(+) [RHEA:21796]
Member: UDP-N-acetylglucosamine--undecaprenyl-phosphate N-acetylglucosaminephosphotransferase (EC 2.7.8.33). Genes: wecA (PTD2_07559, A4C8G7)
  di-trans,octa-cis-undecaprenyl phosphate + UDP-N-acetyl-alpha-D-glucosamine = N-acetyl-alpha-D-glucosaminyl-di-trans,octa-cis-undecaprenyl diphosphate + UMP [RHEA:28090]
